CDP-diacylglycerol biosynthesis in Erythrobacter litoralis

Class: Phospholipid metabolism. Proteins placed by automatic annotation (unreviewed entries).

Sub-pathway: CDP-diacylglycerol from sn-glycerol 3-phosphate
Step 3 of 3: phosphatidate cytidylyltransferase (EC 2.7.7.41). Genes: EH32_05735 (A0A074MUE0)
  a 1,2-diacyl-sn-glycero-3-phosphate + CTP + H(+) = a CDP-1,2-diacyl-sn-glycerol + diphosphate [RHEA:16229]
